Chromatin organisation > post-translational histone modification > histone lysine methylation > AOD group histone demethylase activities > lysine-specific demethylase (LDL3)
Zea mays, MapMan bin assignment (PLAZA 5.0)

Identifier: 12.3.3.7.2
Parent bin: Chromatin organisation > post-translational histone modification > histone lysine methylation > AOD group histone demethylase activities

Genes assigned to this bin (1):
- LOC103637393 (lysine-specific histone demethylase 1 homolog 3)
